Pathway: Viral protein interaction with cytokine and cytokine receptor - Odobenus rosmarus divergens (Pacific walrus)
KEGG pathway oro04061
Organism: Odobenus rosmarus divergens (Pacific walrus) (Eukaryotes > Animals > Mammals > Carnivora)
The steps and any description are KEGG's general ones. This genome's genes are matched to them by orthology.
Class: Environmental Information Processing > Signaling molecules and interaction

Viruses have evolved diverse mechanisms to evade detection and destruction by the immune system, including copying and repurposing host cytokine and cytokine receptor genes. Viral cytokines and cytokine receptors, together with a group of structurally unique, soluble, cytokine-binding or cytokine receptor-binding proteins, represent the three major molecular strategies for subversion and modulation of the host cytokine networks mainly in large DNA viruses. Viral cytokines and cytokine receptor homologs, including other binding proteins, may activate or inhibit cytokine signaling and possibly affect different aspects of immunity.

Interactions and regulation (reference wiring, genes placed by orthology):
CCL5 group (CCL5, CCL8, CCL14, CCL16, 101370944 [CCL3], 101371244 [CCL3], 101371529 [CCL3], 105758121 [CCL3], 105758123 [CCL15_23], 101381254 [CCL13], 101378149 [CCL7]) activates CCR1.
CCL24 group (CCL5, CCL24, CCL26, CCL27, CCL28, 105758123 [CCL15_23], 101381254 [CCL13], 101378149 [CCL7]) activates CCR3.
CCL20 activates CCR6.
CCL1 activates CCR8.
CXCL8 group (CXCL8, 101365347 [CXCL1_2_3], 101377249 [CXCL1_2_3], 101376379 [CXCL5_6]) activates CXCR1.
CXCL12 activates CXCR4/ACKR3.
IL10 activates the complex of IL10RB + IL10RA.
TNF activates TNFRSF1A and TNFRSF1B.
LTA activates TNFRSF1A, LTBR, TNFRSF1B and TNFRSF14.
TNFSF14 activates LTBR and TNFRSF14.
CCL17/CCL22/CCL5 activates CCR4.
101365347 [CXCL1_2_3] group (CXCL8, 101365347 [CXCL1_2_3], 101377249 [CXCL1_2_3], 101376379 [CXCL5_6], 101376670 [PPBP]) activates CXCR2.
IL6 activates IL6R.
CCL8 group (CCL8, CCL2, CCL27, 101381254 [CCL13], 101378149 [CCL7]) activates CCR2.
CCL25 activates CCR9/ACKR4.
IL2 activates the complex of IL2RG + IL2RB + IL2RA and the complex of IL2RG + IL2RB.
CCL4 group (CCL4, CCL5, CCL8, 101370944 [CCL3], 101371244 [CCL3], 101371529 [CCL3], 105758121 [CCL3]) activates CCR5.
CCL27/CCL28 activates CCR10.
CXCL9 group (CXCL9, CXCL10, CXCL11, CXCL13, 101376961 [PF4]) activates CXCR3.
CXCL13 activates CXCR5.
XCL1 activates XCR1.
IL18 activates the complex of IL18RAP + IL18R1.
CCL19/CCL21 activates ACKR4/CCR7.
CX3CL1 activates CX3CR1.
IL19/IL20/IL24 activates the complex of IL20RB + IL20RA.
IL34 activates CSF1R.
CSF1 activates CSF1R.
IL20/IL24 activates the complex of IL20RB + IL22RA1.

Genes:
CCL5 (101381338): LOW QUALITY PROTEIN: C-C motif chemokine 5 [K12499]
101370944: C-C motif chemokine 3 [K05408]
101371244: C-C motif chemokine 3 [K05408]
101371529: C-C motif chemokine 3 [K05408]
105758121: C-C motif chemokine 3 [K05408]
CCL8 (101380961): C-C motif chemokine 8 [K16596]
CCL14 (101381629): C-C motif chemokine 14 [K21092]
CCL16 (101383063): C-C motif chemokine 16 [K21093]
105758123: C-C motif chemokine 15/23 [K05511]
101381254: C-C motif chemokine 13 [K16595]
101378149: C-C motif chemokine 7 [K05509]
CCL2 (101377584): C-C motif chemokine 2 [K14624]
CCL27 (101373757): C-C motif chemokine 27 [K16598]
CCL24 (101366957): C-C motif chemokine 24 [K21097]
CCL26 (101381737): C-C motif chemokine 26 [K21096]
CCL28 (101369601): C-C motif chemokine 28 [K05513]
CCL17 (101369692): C-C motif chemokine 17 [K21083]
CCL22 (101382391): C-C motif chemokine 22 [K21095]
CCL4 (101370656): C-C motif chemokine 4 isoform X1 [K12964]
CCL20 (101376905): C-C motif chemokine 20 isoform X2 [K14625]
CCL1 (101381829): C-C motif chemokine 1 [K05514]
CCL25 (101380044): C-C motif chemokine 25 [K13072]
CCL19 (101374344): C-C motif chemokine 19 [K05512]
CCL21 (101374634): C-C motif chemokine 21 [K16062]
101365347: C-X-C motif chemokine 1/2/3 [K05505]
101377249: C-X-C motif chemokine 1/2/3 [K05505]
101376379: C-X-C motif chemokine 5/6 [K05506]
CXCL8 (101365039): interleukin-8 [K10030]
101376670: platelet basic protein [K10029]
101376961: platelet factor 4 [K05407]
CXCL9 (101380226): C-X-C motif chemokine 9 [K05416]
CXCL10 (101379926): C-X-C motif chemokine 10 [K12671]
CXCL11 (101379640): C-X-C motif chemokine 11 [K12672]
CXCL13 (101374515): C-X-C motif chemokine 13 [K10032]
CXCL12 (101378047): stromal cell-derived factor 1 isoform X1 [K10031]
CXCL14 (101362344): C-X-C motif chemokine 14 [K10033]
XCL1 (101383122): lymphotactin [K05507]
CX3CL1 (101369990): fractalkine [K05508]
IL10 (101379900): interleukin-10 [K05443]
IL6 (101377851): interleukin-6 isoform X1 [K05405]
IL2 (101386196): interleukin-2 [K05429]
IL18 (101368106): interleukin-18 isoform X1 [K05482]
IL19 (101382882): interleukin-19 [K05444]
IL20 (101382401): interleukin-20 isoform X1 [K22667]
IL24 (101385468): interleukin-24 [K22668]
TNF (101368209): tumor necrosis factor [K03156]
LTA (101367910): lymphotoxin-alpha [K05468]
TNFSF14 (101385561): tumor necrosis factor ligand superfamily member 14 [K05477]
TNFSF10 (101371152): tumor necrosis factor ligand superfamily member 10 [K04721]
IL34 (101384849): interleukin-34 [K22633]
CSF1 (101365427): macrophage colony-stimulating factor 1 isoform X1 [K05453]
CCR1 (101385489): C-C chemokine receptor type 1 [K04176]
CCR2 (101386073): C-C chemokine receptor type 2 [K04177]
CCR3 (101385778): C-C chemokine receptor type 3 [K04178]
CCR4 (101365020): C-C chemokine receptor type 4 [K04179]
CCR5 (101386361): C-C chemokine receptor type 5 [K04180]
CCR6 (101375856): C-C chemokine receptor type 6 [K04181]
CCR8 (101363857): C-C chemokine receptor type 8 [K04183]
CCR9 (101384611): C-C chemokine receptor type 9 [K04184]
ACKR4 (101369101): atypical chemokine receptor 4 [K04186]
CCR10 (101378967): C-C chemokine receptor type 10 [K04185]
CCR7 (101379863): C-C chemokine receptor type 7 [K04182]
CXCR1 (101386791): C-X-C chemokine receptor type 1 [K04175]
CXCR2 (101368927): C-X-C chemokine receptor type 2 [K05050]
CXCR3 (101384395): C-X-C chemokine receptor type 3 [K04188]
CXCR5 (101383908): C-X-C chemokine receptor type 5 [K04190]
CXCR4 (101372091): C-X-C chemokine receptor type 4 isoform X1 [K04189]
ACKR3 (101382889): atypical chemokine receptor 3 [K04304]
XCR1 (101385189): chemokine XC receptor 1 [K04193]
CX3CR1 (101363570): CX3C chemokine receptor 1 [K04192]
IL10RA (101383452): interleukin-10 receptor subunit alpha [K05134]
IL10RB (101385813): interleukin-10 receptor subunit beta [K05135]
IL6R (101368251): interleukin-6 receptor subunit alpha [K05055]
IL6ST (101368221): interleukin-6 receptor subunit beta isoform X1 [K05060]
IL2RA (101378506): interleukin-2 receptor subunit alpha [K05068]
IL2RB (101366322): interleukin-2 receptor subunit beta [K05069]
IL2RG (101374379): cytokine receptor common subunit gamma [K05070]
IL18R1 (101382041): interleukin-18 receptor 1 [K05173]
IL18RAP (101382626): interleukin-18 receptor accessory protein [K05174]
IL20RA (101383227): interleukin-20 receptor subunit alpha [K05136]
IL20RB (101362999): LOW QUALITY PROTEIN: interleukin-20 receptor subunit beta [K05137]
IL22RA1 (101363475): interleukin-22 receptor subunit alpha-1 [K05138]
TNFRSF1A (101386839): tumor necrosis factor receptor superfamily member 1A [K03158]
TNFRSF1B (101372518): tumor necrosis factor receptor superfamily member 1B [K05141]
LTBR (101362195): tumor necrosis factor receptor superfamily member 3 isoform X1 [K03159]
TNFRSF14 (101368733): tumor necrosis factor receptor superfamily member 14 [K05152]
CSF1R (101374504): macrophage colony-stimulating factor 1 receptor [K05090; EC 2.7.10.1]
